Organism: Vagococcus penaei. Proteins placed by automatic annotation (unreviewed entries).

Sub-pathway: 2-amino-4-hydroxy-6-hydroxymethyl-7,8-dihydropteridine diphosphate from 7,8-dihydroneopterin triphosphate
Step 3 of 4: dihydroneopterin aldolase (EC 4.1.2.25). Genes: BW732_02250 (A0A1Q2D4I4)
  7,8-dihydroneopterin = 6-hydroxymethyl-7,8-dihydropterin + glycolaldehyde [RHEA:10540]
Step 4 of 4: 2-amino-4-hydroxy-6-hydroxymethyldihydropteridine diphosphokinase (EC 2.7.6.3). Genes: BW732_02245 (A0A1Q2D456)
  6-hydroxymethyl-7,8-dihydropterin + ATP = (7,8-dihydropterin-6-yl)methyl diphosphate + AMP + H(+) [RHEA:11412]

Sub-pathway: 7,8-dihydrofolate from 2-amino-4-hydroxy-6-hydroxymethyl-7,8-dihydropteridine diphosphate and 4-aminobenzoate
Step 1 of 2: dihydropteroate synthase (EC 2.5.1.15). Genes: BW732_02230 (A0A1Q2D4G2)
  (7,8-dihydropterin-6-yl)methyl diphosphate + 4-aminobenzoate = 7,8-dihydropteroate + diphosphate [RHEA:19949]

Sub-pathway: 5,6,7,8-tetrahydrofolate from 7,8-dihydrofolate
Step 1 of 1: dihydrofolate reductase (EC 1.5.1.3). Genes: BW732_11220 (A0A1Q2D8S5)
  (6S)-5,6,7,8-tetrahydrofolate + NADP(+) = 7,8-dihydrofolate + NADPH + H(+) [RHEA:15009]

Pathway: tetrahydrofolate biosynthesis (cofactor biosynthesis) in Vagococcus penaei.
